Protein lipoylation via endogenous pathway in Lysobacter capsici AZ78

Class: Protein modification. Proteins placed by automatic annotation (unreviewed entries).

Sub-pathway: protein N(6)-(lipoyl)lysine from octanoyl-[acyl-carrier-protein]
Step 1 of 2: lipoyl(octanoyl) transferase (EC 2.3.1.181). Genes: lipB (AZ78_3893, A0A120AHK4)
  octanoyl-[ACP] + L-lysyl-[protein] = N(6)-octanoyl-L-lysyl-[protein] + holo-[ACP] + H(+) [RHEA:17665]
Step 2 of 2: lipoyl synthase (EC 2.8.1.8). Genes: lipA (AZ78_3894, A0A108UBZ3)
  [[Fe-S] cluster scaffold protein carrying a second [4Fe-4S](2+) cluster] + N(6)-octanoyl-L-lysyl-[protein] + 2 oxidized [2Fe-2S]-[ferredoxin] + 2 S-adenosyl-L-methionine + 4 H(+) = [[Fe-S] cluster scaffold protein] + N(6)-[(R)-dihydrolipoyl]-L-lysyl-[protein] + 4 Fe(3+) + 2 hydrogen sulfide + 2 5'-deoxyadenosine + 2 L-methionine + 2 reduced [2Fe-2S]-[ferredoxin] [RHEA:16585]
